A KEGG organism pathway
Organism: Ostrinia nubilalis (European corn borer) (Eukaryotes > Animals > Insects > Lepidoptera)
The steps and any description are KEGG's general ones. This genome's genes are matched to them by orthology.

## Genes
- Chc (135082189): clathrin heavy chain [K04646]
- AP-2alpha (135075172): AP-2 complex subunit alpha [K11824]
- AP-2mu (135075680): AP-2 complex subunit mu isoform X1 [K11826]
- AP-2sigma (135080463): AP-2 complex subunit sigma [K11827]
- garnet (135082382): AP-3 complex subunit delta [K12396]
- rb (135079225): AP-3 complex subunit beta-2 [K12397]
- carmine (135081315): AP-3 complex subunit mu-1 [K12398]
- or (135084904): AP-3 complex subunit sigma-1 [K12399]
- Blos1 (135075166): biogenesis of lysosome-related organelles complex 1 subunit 1 [K20185]
- Blos2 (135086971): biogenesis of lysosome-related organelles complex 1 subunit 2 [K16750]
- 135086165: uncharacterized protein LOC135086165 [K20186]
- Muted (135075300): biogenesis of lysosome-related organelles complex 1 subunit 5 isoform X1 [K20187]
- 135082596: uncharacterized protein LOC135082596 [K20188]
- Snapin (135079861): SNAPIN protein homolog [K20002]
- Dysb (135083058): dysbindin [K20189]
- Snap29 (135082291): synaptosomal-associated protein 29 [K08509]
- 135084386: uncharacterized protein LOC135084386 [K08491]
- Syx17 (135084527): uncharacterized protein LOC135084527 [K08491]
- 135071105: formylglycine-generating enzyme [K13444; EC 1.8.3.7]
- 135073407: sensory neuron membrane protein 2 [K12384]
- AP-1gamma (135071684): AP-1 complex subunit gamma-1 [K12391]
- AP-1-2beta (135082168): AP-1 complex subunit beta-1 [K12392]
- 135081203: AP-1 complex subunit mu-1 [K12393]
- 135081205: AP-1 complex subunit mu-1-like [K12393]
- AP-1sigma (135077009): AP-1 complex subunit sigma-2 isoform X1 [K12394]
- Gga (135075599): ADP-ribosylation factor-binding protein GGA1 [K12404]
- 135072082: uncharacterized protein LOC135072082 [K19026]
- Sptz (135080882): zinc finger FYVE domain-containing protein 26 homolog [K19027]
- Vps29 (135082098): vacuolar protein sorting-associated protein 29 [K18467]
- Vps35 (135082829): vacuolar protein sorting-associated protein 35 isoform X1 [K18468]
- Vps26 (135084505): vacuolar protein sorting-associated protein 26B-like [K18466]
- Rab7 (135081424): ras-related protein Rab-7a [K07897; EC 3.6.5.2]
- 135083870: uncharacterized protein LOC135083870 [K23282]
- 135077944: V-type proton ATPase catalytic subunit A [K02145; EC 7.1.2.2]
- Vha55 (135083690): V-type proton ATPase subunit B [K02147]
- Vha44 (135083412): V-type proton ATPase subunit C [K02148]
- Vha36-1 (135077995): V-type proton ATPase subunit D isoform X1 [K02149]
- 135079104: V-type proton ATPase subunit D 1-like [K02149]
- Vha26 (135081565): V-type proton ATPase subunit E [K02150]
- Vha14-1 (135074039): V-type proton ATPase subunit F [K02151]
- Vha13 (135082732): V-type proton ATPase subunit G [K02152]
- VhaSFD (135078887): V-type proton ATPase subunit H [K02144]
- 135073708: V-type proton ATPase 116 kDa subunit a 1-like [K02154]
- Vha100-2 (135073809): V-type proton ATPase 116 kDa subunit a1 isoform X1 [K02154]
- 135074008: V-type proton ATPase 116 kDa subunit a 1-like [K02154]
- 135086843: V-type proton ATPase 116 kDa subunit a 1-like [K02154]
- VhaPPA1-1 (135071215): V-type proton ATPase 21 kDa proteolipid subunit c'' [K03661]
- VATPc (135073409): V-type proton ATPase 16 kDa proteolipid subunit c [K02155]
- VhaAC39-1 (135087782): V-type proton ATPase subunit d [K02146]
- 135074928: V-type proton ATPase subunit e-like [K02153]
- 135086166: V-type proton ATPase subunit e 2-like [K02153]
- 135086221: uncharacterized protein LOC135086221 [K03662]
- VhaAC45 (135086223): V-type proton ATPase subunit S1 [K03662]
- Rbcn-3A (135079292): dmX-like protein 2 [K24155]
- rogdi (135071737): protein rogdi [K24628]
- Rbcn-3B (135084788): WD repeat-containing protein 7-like [K24738]
- mtd (135083561): nuclear receptor coactivator 7 isoform X1 [K25442]
- 135088104: lysosome-associated membrane glycoprotein 1-like [K06528]
- 135084473: uncharacterized protein LOC135084473 [K28774]
- 135071664: CD63 antigen-like [K06497]
- 135071676: CD63 antigen-like [K06497]
- 135071677: tetraspanin-9-like [K06497]
- 135071678: CD63 antigen [K06497]
- 135071687: CD63 antigen-like [K06497]
- 135072077: CD63 antigen-like [K06497]
- 135077793: 23 kDa integral membrane protein-like isoform X1 [K06497]
- 135077941: 23 kDa integral membrane protein-like [K06497]
- 135077954: leukocyte surface antigen CD53-like [K06497]
- 135083342: CD63 antigen-like [K06497]
- 135073329: vesicle-associated membrane protein 7-like [K08515]
- Vamp7 (135073333): vesicle-associated membrane protein 7 [K08515]
- Arl8 (135088450): ADP-ribosylation factor-like protein 8 [K07955]
- Vps11 (135078807): vacuolar protein sorting-associated protein 11 homolog [K20179]
- Vps16A (135076954): vacuolar protein sorting-associated protein 16 homolog [K20180]
- dor (135074718): vacuolar protein sorting-associated protein 18 homolog isoform X1 [K20181]
- car (135082261): vacuolar protein sorting-associated protein 33A [K20182]
- Vps39 (135078313): vam6/Vps39-like protein [K20183]
- lt (135074334): vacuolar protein sorting-associated protein 41 homolog [K20184]
- 135082969: kxDL motif-containing protein CG10681 [K20818]
- BORCS5 (135085586): BLOC-1-related complex subunit 5 [K20819]
- BORCS6 (135078962): BLOC-1-related complex subunit 6 [K20820]
- BORCS7 (135083040): uncharacterized protein LOC135083040 [K20821]
- 135074951: BLOC-1-related complex subunit 8 homolog [K20822]
- TOR1 (135078957): serine/threonine-protein kinase mTor-like [K07203; EC 2.7.11.1]
- mTor (135078996): serine/threonine-protein kinase mTOR [K07203; EC 2.7.11.1]
- raptor (135074340): regulatory-associated protein of mTOR [K07204]
- Lst8 (135075600): target of rapamycin complex subunit lst8 [K08266]
- RagA-B (135084269): ras-related GTP-binding protein A [K16185]
- RagC-D (135075408): ras-related GTP-binding protein C [K16186]
- Lamtor1 (135081230): ragulator complex protein LAMTOR1 [K20397]
- Lamtor2 (135074970): ragulator complex protein LAMTOR2 homolog [K20398]
- Lamtor3 (135078972): ragulator complex protein LAMTOR3 homolog [K04370]
- Lamtor4 (135075189): ragulator complex protein LAMTOR4 homolog [K20399]
- Lamtor5 (135088378): ragulator complex protein LAMTOR5 homolog [K16344]
- 135083080: uncharacterized protein LOC135083080 [K27947]
- anchor (135077290): lysosomal cholesterol signaling protein [K28455]
- FIG4 (135072444): polyphosphoinositide phosphatase [K22913; EC 3.1.3.-]
- Hgsnat (135073352): heparan-alpha-glucosaminide N-acetyltransferase [K10532; EC 2.3.1.78]
- 135082600: heparan-alpha-glucosaminide N-acetyltransferase-like [K10532; EC 2.3.1.78]
- 135077393: mucolipin-3-like [K04994]
- 135075434: lysosomal-associated transmembrane protein 4A [K12387]
- Cln7 (135076009): major facilitator superfamily domain-containing protein 8 [K12307]
- ClC-b (135074469): H(+)/Cl(-) exchange transporter 7 [K05016]
- 135071131: osteopetrosis-associated transmembrane protein 1 [K23863]
- 135082083: two pore channel protein 1-like [K16896]
- 135078206: NPC intracellular cholesterol transporter 1 homolog 1b-like [K12385]
- Npc1a (135079024): NPC intracellular cholesterol transporter 1 [K12385]
- 135077795: MD-2-related lipid-recognition protein-like [K13443]
- 135077968: MD-2-related lipid-recognition protein-like [K13443]
- Npc2a (135078137): ecdysteroid-regulated 16 kDa protein [K13443]
- Npc2b (135080588): ecdysteroid-regulated 16 kDa protein [K13443]
- 135081966: uncharacterized protein LOC135081966 [K13443]
- Npc2e (135082102): uncharacterized protein LOC135082102 [K13443]
- 135082419: cholesterol transporter ABCA5-like [K05648]
- Vps13 (135073937): intermembrane lipid transfer protein Vps13 isoform X1 [K19525]
- 135075960: intermembrane lipid transfer protein VPS13A-like [K19525]
- Osbp (135082344): LOW QUALITY PROTEIN: oxysterol-binding protein 1 [K20456]
- 135076381: oxysterol-binding protein-related protein 1 [K20174]
- 135083072: uncharacterized protein LOC135083072 [K20463]
- Ent1 (135072376): equilibrative nucleoside transporter 1 [K15014]
- Ent2 (135083753): equilibrative nucleoside transporter 1 [K15014]
- 135072570: proton-coupled amino acid transporter-like protein pathetic [K14209]
- 135073148: proton-coupled amino acid transporter-like protein pathetic [K14209]
- 135073149: proton-coupled amino acid transporter-like protein pathetic [K14209]
- 135073170: proton-coupled amino acid transporter-like protein pathetic isoform X1 [K14209]
- 135073391: proton-coupled amino acid transporter-like protein pathetic [K14209]
- 135073399: proton-coupled amino acid transporter-like protein pathetic [K14209]
- 135073400: proton-coupled amino acid transporter-like protein CG1139 [K14209]
- 135073405: proton-coupled amino acid transporter-like protein CG1139 [K14209]
- 135079736: proton-coupled amino acid transporter-like protein CG1139 isoform X1 [K14209]
- 135084564: proton-coupled amino acid transporter-like protein pathetic [K14209]
- 135084672: proton-coupled amino acid transporter-like protein pathetic [K14209]
- 135084683: proton-coupled amino acid transporter-like protein pathetic [K14209]
- 135086689: proton-coupled amino acid transporter-like protein pathetic isoform X1 [K14209]
- 135086732: proton-coupled amino acid transporter-like protein CG1139 [K14209]
- path (135086762): proton-coupled amino acid transporter-like protein pathetic isoform X1 [K14209]
- 135086823: proton-coupled amino acid transporter-like protein CG1139 [K14209]
- 135086824: proton-coupled amino acid transporter-like protein CG1139 [K14209]
- 135087036: proton-coupled amino acid transporter-like protein CG1139 [K14209]
- Ctns (135071220): cystinosin homolog [K12386]
- 135075490: putative inorganic phosphate cotransporter [K12301]
- Pi-t1 (135075645): putative inorganic phosphate cotransporter isoform X1 [K12301]
- 135075646: putative inorganic phosphate cotransporter [K12301]
- 135075649: putative inorganic phosphate cotransporter isoform X1 [K12301]
- 135075652: putative inorganic phosphate cotransporter [K12301]
- 135075653: putative inorganic phosphate cotransporter [K12301]
- 135075654: putative inorganic phosphate cotransporter [K12301]
- 135075655: putative inorganic phosphate cotransporter isoform X1 [K12301]
- Picot (135075694): putative inorganic phosphate cotransporter isoform X1 [K12301]
- MFS10 (135075754): putative inorganic phosphate cotransporter [K12301]
- 135074593: cathepsin B [K01363; EC 3.4.22.1]
- 135074991: cathepsin B-like [K01363; EC 3.4.22.1]
- 135074992: cathepsin B-like [K01363; EC 3.4.22.1]
- 135074993: cathepsin B-like [K01363; EC 3.4.22.1]
- 135075891: cathepsin B-like [K01363; EC 3.4.22.1]
- 135077757: cathepsin B-like [K01363; EC 3.4.22.1]
- 135086920: cathepsin B-like [K01363; EC 3.4.22.1]
- 135076016: lysosomal aspartic protease-like [K01379; EC 3.4.23.5]
- 135076017: lysosomal aspartic protease-like [K01379; EC 3.4.23.5]
- Bcp (135076026): cathepsin L [K01365; EC 3.4.22.15]
- 135081105: cathepsin O-like [K01374; EC 3.4.22.42]
- 135081263: cathepsin O-like [K01374; EC 3.4.22.42]
- 135077275: lysosomal alpha-glucosidase-like [K12316; EC 3.2.1.20]
- 135079277: probable maltase-glucoamylase 2 [K12316; EC 3.2.1.20]
- 135073081: lysosomal acid glucosylceramidase-like [K01201; EC 3.2.1.45]
- 135082062: lysosomal acid glucosylceramidase-like [K01201; EC 3.2.1.45]
- 135082480: lysosomal acid glucosylceramidase-like [K01201; EC 3.2.1.45]
- 135082511: putative glucosylceramidase 3 [K01201; EC 3.2.1.45]
- 135082517: lysosomal acid glucosylceramidase-like [K01201; EC 3.2.1.45]
- 135081132: alpha-N-acetylgalactosaminidase [K01204; EC 3.2.1.49]
- Naglu (135081082): alpha-N-acetylglucosaminidase [K01205; EC 3.2.1.50]
- 135075229: beta-glucuronidase isoform X1 [K01195; EC 3.2.1.31]
- Fuca (135071733): tissue alpha-L-fucosidase isoform X1 [K01206; EC 3.2.1.51]
- Hexo1 (135072388): chitooligosaccharidolytic beta-N-acetylglucosaminidase isoform X1 [K12373; EC 3.2.1.52]
- GlcNAcase3 (135075679): beta-hexosaminidase subunit alpha-like isoform X1 [K12373; EC 3.2.1.52]
- Hexo2 (135077653): chitooligosaccharidolytic beta-N-acetylglucosaminidase [K12373; EC 3.2.1.52]
- beta-Man (135080552): beta-mannosidase [K01192; EC 3.2.1.25]
- 135085228: lysosomal alpha-mannosidase-like [K12311; EC 3.2.1.24]
- 135085272: lysosomal alpha-mannosidase-like isoform X1 [K12311; EC 3.2.1.24]
- 135085656: lysosomal alpha-mannosidase-like [K12311; EC 3.2.1.24]
- 135073045: arylsulfatase B [K01135; EC 3.1.6.12]
- 135073870: arylsulfatase B-like isoform X1 [K01135; EC 3.1.6.12]
- 135073883: arylsulfatase B-like isoform X1 [K01135; EC 3.1.6.12]
- 135074185: arylsulfatase B-like [K01135; EC 3.1.6.12]
- 135082210: N-acetylglucosamine-6-sulfatase-like [K01137; EC 3.1.6.14]
- Ids (135073384): iduronate 2-sulfatase [K01136; EC 3.1.6.13]
- Sgsh (135074330): N-sulphoglucosamine sulphohydrolase [K01565; EC 3.10.1.1]
- 135072176: lipase 1-like [K01052; EC 3.1.1.13]
- 135075491: lipase 1-like [K01052; EC 3.1.1.13]
- 135075493: lipase 1-like [K01052; EC 3.1.1.13]
- 135075495: lipase 1-like [K01052; EC 3.1.1.13]
- 135075496: lipase 1-like [K01052; EC 3.1.1.13]
- 135075658: lipase 1-like [K01052; EC 3.1.1.13]
- 135077164: lipase 3-like [K01052; EC 3.1.1.13]
- 135077547: lipase 3-like [K01052; EC 3.1.1.13]
- 135079759: lipase 3-like [K01052; EC 3.1.1.13]
- 135079760: lipase 3-like [K01052; EC 3.1.1.13]
- 135080975: lipase 1-like [K01052; EC 3.1.1.13]
- 135081131: gastric triacylglycerol lipase-like [K01052; EC 3.1.1.13]
- 135081277: lipase 1-like [K01052; EC 3.1.1.13]
- 135086147: lipase 3-like [K01052; EC 3.1.1.13]
- 135086938: lipase 3-like [K01052; EC 3.1.1.13]
- 135087017: lipase 3-like [K01052; EC 3.1.1.13]
- 135087508: phospholipase A2 group XV-like [K06129; EC 3.1.1.5]
- DNaseII (135078100): deoxyribonuclease-2-alpha [K01158; EC 3.1.22.1]
- 135084168: prostatic acid phosphatase-like [K14410; EC 3.1.3.2]
- Acph-1 (135086858): prostatic acid phosphatase [K14410; EC 3.1.3.2]
- 135071777: sphingomyelin phosphodiesterase isoform X1 [K12350; EC 3.1.4.12]
- 135073944: sphingomyelin phosphodiesterase 1-like [K12350; EC 3.1.4.12]
- 135073369: N(4)-(Beta-N-acetylglucosaminyl)-L-asparaginase- like [K01444; EC 3.5.1.26]
- Sap-r (135072662): uncharacterized protein LOC135072662 [K12382]
- Ppt1 (135077648): palmitoyl-protein thioesterase 1 [K01074; EC 3.1.2.22]
- Ppt2 (135088058): lysosomal thioesterase PPT2 homolog [K01074; EC 3.1.2.22]
- 135073337
- 135073338
- 135073339
- 135073340
- 135073637
- 135078497
- 135080592
- 135081750
- 135081757
- 135081766
- 135086836

The pathway described above: Lysosome - Ostrinia nubilalis (European corn borer)
KEGG pathway onu04142
Class: Cellular Processes > Transport and catabolism
